PpGpp biosynthesis in Streptococcus oralis subsp. oralis

Class: Purine metabolism. Proteins placed by automatic annotation (unreviewed entries).

Sub-pathway: ppGpp from GTP
Step 1 of 2: GTP diphosphokinase (EC 2.7.6.5). Genes: B7712_05360 (A0A1X1GKF4)
  GTP + ATP = guanosine 3'-diphosphate 5'-triphosphate + AMP [RHEA:22088]

Not placed at a step:
Other members. Genes: B7712_06965 (A0A0F2D8A7)
